RNA processing > RNA modification > mRNA methylation > adenosine N6-methylation > adenosine N6-methyltransferase complex
Citrus clementina, MapMan bin assignment (PLAZA 5.0)

Identifier: 16.5.8.1.1
Parent bin: RNA processing > RNA modification > mRNA methylation > adenosine N6-methylation
Child terms with annotated genes: RNA processing > RNA modification > mRNA methylation > adenosine N6-methylation > adenosine N6-methyltransferase complex > component MTA (1); RNA processing > RNA modification > mRNA methylation > adenosine N6-methylation > adenosine N6-methyltransferase complex > component MTB (1); RNA processing > RNA modification > mRNA methylation > adenosine N6-methylation > adenosine N6-methyltransferase complex > regulatory component FIP37 (1); RNA processing > RNA modification > mRNA methylation > adenosine N6-methylation > adenosine N6-methyltransferase complex > regulatory component VIR (1)

RNA processing > RNA modification > mRNA methylation > adenosine N6-methylation > adenosine N6-methyltransferase complex > component MTA (1):
LOC18047552

RNA processing > RNA modification > mRNA methylation > adenosine N6-methylation > adenosine N6-methyltransferase complex > component MTB (1):
- LOC18033573 (methyltransferase-like protein 1)

RNA processing > RNA modification > mRNA methylation > adenosine N6-methylation > adenosine N6-methyltransferase complex > regulatory component FIP37 (1):
- LOC18046971 (FKBP12-interacting protein of 37 kDa)

RNA processing > RNA modification > mRNA methylation > adenosine N6-methylation > adenosine N6-methyltransferase complex > regulatory component VIR (1):
LOC18039117
